Vesicle trafficking > exocytic trafficking > Exocyst complex > component SEC6
Marchantia polymorpha, MapMan bin assignment (MapMan store resource 538)

Identifier: 22.4.1.4
Parent bin: Vesicle trafficking > exocytic trafficking > Exocyst complex

Genes assigned to this bin (1):
- mapoly0001s0359
